Archaeal ribosomal proteins in Paenibacillus polymyxa SC2

Genome GCF_000164985.3 (Bacilli); 2 of 33 orthologous groups present.

- Rpl7Ae, Ribosomal protein L7Ae (RNA K-turn-binding protein) (COG1358): PPSC2_RS38825 (WP_007430068.1, 107 aa), PPSC2_RS51180 (WP_013373271.1, 83 aa)
- RPL14A, Ribosomal protein L14E/L6E/L27E (COG2163): PPSC2_RS51035 (WP_013373256.1, 102 aa)
Not found in this genome: RPP1A (COG2058), RPL13 (COG4352), RPL15A (COG1632), RPL18A (COG1727), RPL19A (COG2147), RPL20A (COG2157), RPL21A (COG2139), RPL24A (COG2075), RPL30E (COG1911), RPL31A (COG2097), Rpl32e (COG1717), RPL34A (COG2174), Rpl35A (COG2451), RPL43A (COG1997), RPL37A (COG2126), RPL39 (COG2167), RPL40A (COG1552), RPL42A (COG1631), RPS3A (COG1890), RPS4A (COG1471), RPS6A (COG2125), RPS8A (COG2007), RPS17A (COG1383), RPS19A (COG2238), RPS24A (COG2004), RPS25 (COG4901), RPS26B (COG4830), RPS27ae (COG1998), RPS27A (COG2051), RPS28A (COG2053), RPS30 (COG4919)
